Organism: Paenibacillus piri. Proteins placed by automatic annotation (unreviewed entries).

Other members. Genes: shc (E1757_22505, A0A4R5KKH0)

Pathway: hopanoid biosynthesis (secondary metabolite biosynthesis) in Paenibacillus piri.
